Organism: Cyanidioschyzon merolae
Source: MapMan bin assignment (Mercator4 X4, Ensembl Plants 39)

Genes assigned to this bin (1):
- rps12 (30S ribosomal protein S12)

MapMan bin: Protein biosynthesis > organelle translation machineries > plastidial ribosome > small subunit proteome > psRPS12 component
Identifier: 17.6.2.2.12
Parent bin: Protein biosynthesis > organelle translation machineries > plastidial ribosome > small subunit proteome
